Organism: Setaria italica
Source: MapMan bin assignment (PLAZA 5.0)

Factor (1):
Seita.8G138600

Factor (1):
Seita.9G348900

Factor (1):
Seita.5G465200

Factor (1):
Seita.7G264600

MapMan bin: Photosynthesis > photophosphorylation > cytochrome b6/f complex > assembly > CCB cytochrome b6 maturation system (system IV)
Identifier: 1.1.2.9.1
Parent bin: Photosynthesis > photophosphorylation > cytochrome b6/f complex > assembly
Child terms with annotated genes: Photosynthesis > photophosphorylation > cytochrome b6/f complex > assembly > CCB cytochrome b6 maturation system (system IV) > assembly factor (CCB1) (1); Photosynthesis > photophosphorylation > cytochrome b6/f complex > assembly > CCB cytochrome b6 maturation system (system IV) > assembly factor (CCB2) (1); Photosynthesis > photophosphorylation > cytochrome b6/f complex > assembly > CCB cytochrome b6 maturation system (system IV) > assembly factor (CCB3) (1); Photosynthesis > photophosphorylation > cytochrome b6/f complex > assembly > CCB cytochrome b6 maturation system (system IV) > assembly factor (CCB4) (1)
